# Protein biosynthesis > ribosome biogenesis > rRNA biosynthesis > post-transcriptional rRNA modification > pseudouridylation

Organism: Secale cereale
Source: MapMan bin assignment (PLAZA 5.0)

Protein biosynthesis > ribosome biogenesis > rRNA biosynthesis > post-transcriptional rRNA modification > pseudouridylation > H/ACA small nucleolar ribonucleoprotein (snoRNP) rRNA pseudouridylation complex (9):
GWHGASIY004201, GWHGASIY019594, GWHGASIY032146, GWHGASIY032165, GWHGASIY007142, GWHGASIY007138, GWHGASIY005140, GWHGASIY042737, GWHGASIY007143

Protein biosynthesis > ribosome biogenesis > rRNA biosynthesis > post-transcriptional rRNA modification > pseudouridylation > rRNA pseudouridine synthase (RsuA) (1):
- GWHGASIY037920

Identifier: 17.1.1.2.2
Parent bin: Protein biosynthesis > ribosome biogenesis > rRNA biosynthesis > post-transcriptional rRNA modification
Child terms with annotated genes: Protein biosynthesis > ribosome biogenesis > rRNA biosynthesis > post-transcriptional rRNA modification > pseudouridylation > H/ACA small nucleolar ribonucleoprotein (snoRNP) rRNA pseudouridylation complex (9); Protein biosynthesis > ribosome biogenesis > rRNA biosynthesis > post-transcriptional rRNA modification > pseudouridylation > rRNA pseudouridine synthase (RsuA) (1)
